# Bacterial secretion system - Chloroflexus aggregans
KEGG pathway cag03070
Organism: Chloroflexus aggregans (Prokaryotes > Bacteria > Chloroflexota > Chloroflexus)
Projected from a reference pathway through KEGG orthologs, so not all of it need apply to this organism.
Class: Environmental Information Processing > Membrane transport

Genes:
  Cagg_3193: preprotein translocase subunit SecA [K03070; EC 7.4.2.8]
  Cagg_0504: preprotein translocase subunit SecD [K03072]
  Cagg_1478: preprotein translocase subunit SecE [K03073]
  Cagg_0505: preprotein translocase subunit SecF [K03074]
  Cagg_3059: preprotein translocase subunit SecG [K03075]
  Cagg_3004: preprotein translocase subunit SecY [K03076]
  Cagg_2671: signal recognition particle subunit SRP54 [K03106; EC 3.6.5.4]
  Cagg_2901: fused signal recognition particle receptor [K03110]
  Cagg_1651: sec-independent protein translocase protein TatA [K03116]
  Cagg_0211: sec-independent protein translocase protein TatB [K03117]
  Cagg_0210: sec-independent protein translocase protein TatC [K03118]
